MapMan bin: Protein biosynthesis > translation elongation > eEF5 poly-P/G elongation factor activity > regulatory eEF5 hypusination
Species: Vanilla planifolia
Database: MapMan bin assignment (PLAZA 5.0)
Identifier: 17.5.3.2
Parent bin: Protein biosynthesis > translation elongation > eEF5 poly-P/G elongation factor activity
Child terms with annotated genes: Protein biosynthesis > translation elongation > eEF5 poly-P/G elongation factor activity > regulatory eEF5 hypusination > deoxyhypusine synthase (4); Protein biosynthesis > translation elongation > eEF5 poly-P/G elongation factor activity > regulatory eEF5 hypusination > deoxyhypusine hydroxylase (2)

Protein biosynthesis > translation elongation > eEF5 poly-P/G elongation factor activity > regulatory eEF5 hypusination > deoxyhypusine synthase (4):
- HPP92_014582
- HPP92_016636
- HPP92_001732
- HPP92_011031

Protein biosynthesis > translation elongation > eEF5 poly-P/G elongation factor activity > regulatory eEF5 hypusination > deoxyhypusine hydroxylase (2):
HPP92_007745, HPP92_007825
